Organism: Yoonia vestfoldensis SKA53. Proteins placed by automatic annotation (unreviewed entries).

Sub-pathway: dimethylallyl diphosphate from (2E)-4-hydroxy-3-methylbutenyl diphosphate
Step 1 of 1: 4-hydroxy-3-methylbut-2-enyl diphosphate reductase (EC 1.17.7.4). Genes: ispH (SKA53_13053, A3V335)
  dimethylallyl diphosphate + 2 oxidized [2Fe-2S]-[ferredoxin] + H2O = (2E)-4-hydroxy-3-methylbut-2-enyl diphosphate + 2 reduced [2Fe-2S]-[ferredoxin] + 2 H(+) [RHEA:24825]
  isopentenyl diphosphate + 2 oxidized [2Fe-2S]-[ferredoxin] + H2O = (2E)-4-hydroxy-3-methylbut-2-enyl diphosphate + 2 reduced [2Fe-2S]-[ferredoxin] + 2 H(+) [RHEA:24488]

Sub-pathway: dimethylallyl diphosphate from isopentenyl diphosphate
Step 1 of 1: isopentenyl-diphosphate Delta-isomerase (EC 5.3.3.2). Genes: idi (SKA53_10619, A3V1Q2)
  isopentenyl diphosphate = dimethylallyl diphosphate [RHEA:23284]

Pathway: dimethylallyl diphosphate biosynthesis (isoprenoid biosynthesis) in Yoonia vestfoldensis SKA53.
